Protoheme biosynthesis in Pigmentiphaga kullae

Class: Porphyrin-containing compound metabolism. Proteins placed by automatic annotation (unreviewed entries).

Sub-pathway: protoheme from protoporphyrin-IX
Step 1 of 1: protoporphyrin ferrochelatase (EC 4.98.1.1); coproporphyrin ferrochelatase (EC 4.99.1.9). Genes: hemH (EV675_5407, A0A4Q7N9H3)
  heme b + 2 H(+) = protoporphyrin IX + Fe(2+) [RHEA:22584]
  Fe-coproporphyrin III + 2 H(+) = coproporphyrin III + Fe(2+) [RHEA:49572]

Not placed at a step:
Other members. Genes: EV675_4938 (A0A4Q7N8K1)
